Exopolysaccharide biosynthesis - Benincasa hispida (wax gourd)
KEGG pathway bhj00543
Organism: Benincasa hispida (wax gourd) (Eukaryotes > Plants > Eudicots > Cucumber family)
The steps and any description are KEGG's general ones. This genome's genes are matched to them by orthology.
Class: Metabolism > Glycan biosynthesis and metabolism

[Genes]
  120072616: serine acetyltransferase 2 isoform X1 [K00640; EC 2.3.1.30]
  120087251: serine acetyltransferase 1, chloroplastic-like [K00640; EC 2.3.1.30]
  SERAT1;1 (120088105): serine acetyltransferase 5 isoform X1 [K00640; EC 2.3.1.30]
